Type VI secretion system in Desulfosarcina alkanivorans PL12

Genome GCF_009688945.1 (Thermodesulfobacteriota); 16 of 25 orthologous groups present.

- TssA, Type VI secretion system cap component TssA/VasJ/EvfE, contains ImpA_N domain (COG3515): DSCA_RS05580 (WP_155315486.1, 428 aa)
- TssB, Type VI secretion system sheath component TssB/VipA/Hcp2 (COG3516): DSCA_RS05520 (WP_167527619.1, 521 aa), DSCA_RS05575 (WP_155315485.1, 169 aa)
- TssC, Type VI secretion system sheath component TssC/VipB (COG3517): DSCA_RS05520 (WP_167527619.1, 521 aa), DSCA_RS05570 (WP_155315484.1, 496 aa)
- TssD, Type VI secretion system tube protein TssD/Hcp (COG3157): DSCA_RS05565 (WP_155315483.1, 161 aa)
- TssE, Type VI secretion system baseplate component TssE (COG3518): DSCA_RS05560 (WP_155315482.1, 154 aa)
- TssF, Type VI secretion system baseplate component TssF/VasA (COG3519): DSCA_RS05555 (WP_155315481.1, 601 aa)
- TssG, Type VI secretion system baseplate component TssG (COG3520): DSCA_RS05550 (WP_155315480.1, 346 aa)
- TssI, Type VI secretion system spike component VgrG/TssI (COG3501): DSCA_RS05515 (WP_155315473.1, 761 aa)
- TssJ, Type VI secretion system outer membrane lipoprotein TssJ/VasD/EvfM/SciN (COG3521): DSCA_RS05610 (WP_155315492.1, 182 aa)
- TssK, Type VI secretion system baseplate component TssK/ImpJ/VasE (COG3522): DSCA_RS05605 (WP_155315491.1, 461 aa)
- TssL, Type VI secretion system membrane component TssL/VasF/DotU (COG3455): DSCA_RS05600 (WP_155315490.1, 226 aa)
- TssM, Type VI secretion system membrane component TssM/ImcF/VasK (COG3523): DSCA_RS05595 (WP_155315489.1, 1164 aa)
- Fha1, Type VI secretion system component, contains N-terminal FHA domain (COG3456): DSCA_RS23685 (WP_155318798.1, 631 aa)
- PAAR, Type VI secretion system tip component, contains N-terminal Pro-Ala-Ala-Arg (PAAR) domain (COG4104): DSCA_RS01260 (WP_155314719.1, 88 aa)
- TagF, Type VI secretion system regulator TagF/ImpM/SciT (COG3913): DSCA_RS05590 (WP_155315488.1, 251 aa)
- TagJ, Type VI secretion system component TagJ/ImpE (COG4455): DSCA_RS05585 (WP_155315487.1, 274 aa)
Not found in this genome: TssN (COG6047), TssO (COG6048), TagO (COG6040), Tai4 (COG6045), Tsi6 (COG6042), Tsi6 (COG6043), TsiV (COG6046), Tae4 (COG6044), VasL (COG6041)
